Urea degradation in Gordonia oryzae

Class: Nitrogen metabolism. Proteins placed by automatic annotation (unreviewed entries).

Sub-pathway: CO(2) and NH(3) from urea (urease route)
Step 1 of 1: urease (EC 3.5.1.5). Genes: ureB (EF294_17250, A0A3N4G662), ureA (EF294_17255, A0A3N4GB86), ureC (EF294_17245, A0A3N4GXW7)
  urea + 2 H2O + H(+) = hydrogencarbonate + 2 NH4(+) [RHEA:20557]
